Organism: Nautilia profundicola AmH, genome GCF_000021725.1 (Campylobacterota); 5 of 7 orthologous groups of one pathway present.

- NrdD, Anaerobic ribonucleoside-triphosphate reductase (COG1328; EC 1.1.98.6): NAMH_RS08775 (WP_015902568.1, 703 aa)
- Dcd, dCTP deaminase (COG0717; EC 3.5.4.13): NAMH_RS00280 (WP_015902762.1, 186 aa)
- Dut, dUTP pyrophosphatase (dUTPase) (COG0756; EC 3.6.1.23): NAMH_RS01775 (WP_012663875.1, 142 aa)
- ThyX, Thymidylate synthase, FAD-dependent (COG1351; EC 2.1.1.148): NAMH_RS00090 (WP_015902136.1, 446 aa)
- Tmk, Thymidylate kinase (COG0125; EC 2.7.4.9): NAMH_RS04090 (WP_012663518.1, 194 aa)
Not found in this genome: Dut2 (COG4508), ThyA (COG0207)

Pathway or system: Thymidylate biosynthesis.
